Organism: Mus musculus

Inferred computationally, by protein orthology, from the curated human pathway; names of forms and residue numbers follow that pathway's proteins.

Steps, following the curated links (steps without a link are placed after those that make their inputs):

Step 1: SCARB1 (SR-BI, CLA-1) binds ligands
Equation: SCARB1-2 [plasma membrane] + Ligands of SR-BI [extracellular region] -> SCARB1:Ligand [plasma membrane]
Where:
  Ligands of SR-BI = any of LDL, acetylated LDL, oxidized LDL, spherical HDL, LPS
  LDL = complex of 670 CHOL, 1500 CHEST, 690 PL, APOB(28-4563), 170 TAGs
  CHOL = cholesterol
  CHEST = cholesteryl ester
  PL = phospholipid
  TAGs = triglyceride
  acetylated LDL = complex of 670 CHOL, AcK-APOB(28-4563), 1500 CHEST, 690 PL, 170 TAGs
  AcK-APOB(28-4563): with N6-acetyl-L-lysine
  oxidized LDL = complex of 670 CHOL, lysoPC, 1500 CHEST, 690 PL, 7-ketocholesterol, 10xdHF-10xglutamyl semialdehyde (Pro)-6xL-tyrosine residue-3xOxoH-2xmodified L-lysine residue-N'-formyl-L-kynurenine-APOB(28-4563), 170 TAGs, hydroperoxy fatty acid, hydroxy fatty acid
  lysoPC = lysophosphatidylcholine
  10xdHF-10xglutamyl semialdehyde (Pro)-6xL-tyrosine residue-3xOxoH-2xmodified L-lysine residue-N'-formyl-L-kynurenine-APOB(28-4563): with L-tyrosine residue at 2665, L-tyrosine residue at 2845, L-tyrosine residue at 4019, L-tyrosine residue at 4531, L-tyrosine residue at 680, L-tyrosine residue at 883, N'-formyl-L-kynurenine at 583, Oxohistidine (from histidine) at 2507, Oxohistidine (from histidine) at 4529, Oxohistidine (from histidine) at 596, dihydroxyphenylalanine (Phe) at 1020, dihydroxyphenylalanine (Phe) at 144, dihydroxyphenylalanine (Phe) at 276, dihydroxyphenylalanine (Phe) at 3295, dihydroxyphenylalanine (Phe) at 3923, dihydroxyphenylalanine (Phe) at 3926, 2 x dihydroxyphenylalanine (Phe) at 4380, dihydroxyphenylalanine (Phe) at 4451, dihydroxyphenylalanine (Phe) at 56, glutamyl semialdehyde (Pro) at 1007, glutamyl semialdehyde (Pro) at 145, glutamyl semialdehyde (Pro) at 2620, glutamyl semialdehyde (Pro) at 2659, glutamyl semialdehyde (Pro) at 3262, glutamyl semialdehyde (Pro) at 3293, glutamyl semialdehyde (Pro) at 3310, glutamyl semialdehyde (Pro) at 3593, glutamyl semialdehyde (Pro) at 65, glutamyl semialdehyde (Pro) at 663, modified L-lysine residue at 2195, modified L-lysine residue at 2208
  spherical HDL = complex of 40 CHOL, 4 APOA1(25-267), 160 CHEST, 140 PL, 20 TAGs
  LPS = lipopolysaccharide
  SCARB1:Ligand = complex of SCARB1-2, Ligands of SR-BI
PMID: 9211901, 12651854, 11861652, 9409200, 10103054, 9254056, 15576377, 12138091
Next: step 2

Step 2: SCARB1:ligand is endocytosed
Equation: SCARB1:Endocytosed Ligand [plasma membrane] -> SCARB1:Endocytosed Ligand [endocytic vesicle membrane]
Where:
  SCARB1:Endocytosed Ligand = complex of SCARB1-2, Endocytosed Ligands of SR-BI
  Endocytosed Ligands of SR-BI = any of LDL, acetylated LDL, oxidized LDL, LPS
PMID: 9211901, 12651854, 9409200, 10103054, 17710648, 15576377, 9148942, 14726519, 16368683, 17876058, 16488891, 15866482

Step 3: Platelet glycoprotein IV:ligand (CD36:ligand) is endocytosed
Equation: Platelet glycoprotein IV:Ligand [plasma membrane] -> Platelet glycoprotein IV:Ligand [endocytic vesicle membrane]
Where:
  Platelet glycoprotein IV:Ligand = complex of Ligands of CD36, 4xPalmC-CD36
  Ligands of CD36 = any of oxidized LDL, zymosan, LTA, oxidised phospholipid, PS, PI, spherical HDL, LCFAs
  zymosan = (1->3)-beta-D-glucan
  LTA = lipoteichoic acid
  PS = 3-sn-phosphatidyl-L-serine
  PI = 1-phosphatidyl-1D-myo-inositol(1-)
  LCFAs = long-chain fatty acid
  4xPalmC-CD36: with S-palmitoyl-L-cysteine at 3, S-palmitoyl-L-cysteine at 464, S-palmitoyl-L-cysteine at 466, S-palmitoyl-L-cysteine at 7
PMID: 18558917, 12947091, 17876058, 18458151, 19740737

Step 4: CD5L (AIM) binds bacterial ligands
Equation: CD5L + LPS,LTA -> CD5L:Bacterial ligand
Compartment: extracellular region
Where:
  LPS,LTA = any of LPS, LTA
  CD5L:Bacterial ligand = complex of CD5L, LPS,LTA
PMID: 20519120, 39477921, 16030018, 30324136, 24583716, 23562157, 39333069

Step 5: CD5L (AIM) binds damage-associated patterns (DAMPs)
Equation: CD5L + DAMP ligand of CD5L -> CD5L:DAMP ligand
Compartment: extracellular region
Where:
  DAMP ligand of CD5L = any of HMGB1, PRDX1, S100A9
  CD5L:DAMP ligand = complex of CD5L, DAMP ligand of CD5L
PMID: 34525359, 20519120, 39477921, 30324136, 38006711, 23562157, 26726878, 39333069

Members (8): Apoa1, Apob, Cd36, Cd5l, Hmgb1, Prdx1, S100a9, Scarb1

These steps make up the pathway: Scavenging by Class B Receptors
Reactome R-MMU-3000471; GO: receptor-mediated endocytosis (GO:0006898)

Parent pathway: Binding and Uptake of Ligands by Scavenger Receptors

PMID: 19388903, 16712941